tetrahydrofolate biosynthesis I

Organism: Aquilegia coerulea
Source: AcoeruleaCyc enzyme list, placed on PMN pathways by enzyme name (computationally predicted pathway/genome database)

Identifier: PWY-6614
Synonyms: folic acid biosynthesis I; folate biosynthesis I; THF biosynthesis I
Pathway class: Folate Biosynthesis
Linked pathways: 5,6,7,8-tetrahydrofolate -> folate polyglutamylation; (7,8-dihydropterin-6-yl)methyl diphosphate -> 6-hydroxymethyl-dihydropterin diphosphate biosynthesis I; 4-aminobenzoate -> 4-aminobenzoate biosynthesis; a tetrahydrofolate -> folate polyglutamylation
Evidence in the reference record: experimental

Summary (from the reference record of this pathway):
General Background Tetrahydrofolate (vitamin B9) and its derivatives, commonly termed folates, are essential cofactors that facilitate the transfer of one-carbon units from donor molecules into important biosynthetic pathways leading to methionine, purine, and pyrimidine biosynthesis. Folates also mediate the interconversion of serine and glycine, play a role in histidine catabolism [PMID 11001804], and in plants are also involved in photorespiration, amino acid metabolism and chloroplastic protein biosynthesis [PMID 11960743] [PMID 12644692]. Folates are abundant in green leaves, and folic acid was initially isolated from a large amount (four tons) of spinach leaves. The name folate is derived from the Latin folium (leaf) [PMID 3067148]. Folates are modified by the addition of glutamate moieties conjugated one to another via a series of γ-glutamyl links to form an oligo-γ-glutamyl tail. The polyglutamylated forms are usually preferred by the enzymes that use folates since the turnover rate of those compounds is markedly increased [PMID 9190084]. In addition, in eukaryotic cells the glutamylated forms of folate facilitate the retention of the vitamin within the cell and its subcellular compartments [PMID 1916088]. The product of this pathway, tetrahydropteroyl mono-L-glutamate (tetrahydropteroylmonoglutamate, H4PteGlu1, THF), is merely the parent structure of this large family of coenzymes. Members of the family differ in the oxidation state of the pteridine ring, the character of the one-carbon substituent at the N5 and N10 positions (see folate transformations I), and the number of conjugated glutamate residues (see folate polyglutamylation). About This Pathway This pathway for the de novo biosynthesis of folates is found in bacteria, fungi, and plants. Folates are tripartite molecules and are made up of a pterin, 4-aminobenzoate and L-glutamate moieties. The first two are synthesized from GTP and chorismate, respectively (see pathway 6-hydroxymethyl-dihydropterin diphosphate biosynthesis I for the biosynthesis of the former). The consecutive action of the FolK, FolP, FolC, and FolA enzymes finally produces the final product, tetrahydropteroyl mono-L-glutamate [PMID 12039964]. In plants the pterin moiety is formed from GTP in the cytosol, which couples to pABA (synthesized in plastids) in mitochondria followed by subsequent glutamylation and reduction steps which may take place in cytosol, mitochondria and plastids [PMID 11960743, 11752472]. The recent discovery that folylpolyglutamate synthases are present in cytosol, mitochondria and plastids with each of them encoded by a different gene in Arabidopsis thaliana [PMID 11752472] points to the fact that at least parts of the pathway can be carried out independently in those compartments. In addition to the de novo pathway, many organisms also possess salvage pathways that are used to re-synthesize tetrahydrofolate from breakdown products of folates in the cell, such as 5 or 10-formyl-tetrahydrofolate. About Folates In Animals While plants and many microorganisms can synthesize folate coenzymes by the de novo synthesis pathway, vertebrates are absolutely dependent on nutritional sources, making folate a vitamin. Food folates exist mainly as N5-methyl-tetrahydropteroyl mono-L-glutamate (5-methyl-H4PteGlun) and 10-formyl-tetrahydrofolate mono-L-glutamate (formyl-H4PteGlun) [PMID 405403]. Polyglutamyl folates are hydrolyzed to folylmonoglutamates by γ-glutamyl hydrolase, and metabolized within the enterocyte into 5-methyl-H4PteGlu1. This monoglutamyl folate coenzyme is the plasma form of the vitamin [PMID 13906633, 2736319], and is transported to peripheral tissues where it is demethylated by the vitamin B12-dependent folylpolyglutamate γ-glutamyl hydrolase to monoglutamyl tetrahydrofolate (H4PteGlu1). Insufficient supply of the vitamin in vertebrates leads to anemia in adults, and has been shown to cause neural tube malformation in human embryos [PMID 11744531]. In addition, folate defficiency has been linked to a number of other birth defects, several types of cancer, dementia, affective disorders, Down's syndrom, and serious conditions affecting pregnancy outcome (for a review, see [PMID 11001804]).

Reaction steps:
1. (7,8-dihydropterin-6-yl)methyl diphosphate + 4-aminobenzoate => 7,8-dihydropteroate + diphosphate (EC 2.5.1.15; H2PTEROATESYNTH-RXN)
   enzyme: dihydropteroate synthase, encoded by Aqcoe6G325400
2. L-glutamate + 7,8-dihydropteroate + ATP => H+ + 7,8-dihydrofolate monoglutamate + phosphate + ADP (EC 6.3.2.12; DIHYDROFOLATESYNTH-RXN)
   enzyme: dihydrofolate synthetase, encoded by Aqcoe7G015700
3. a 7,8-dihydrofolate + NADPH + H+ => a tetrahydrofolate + NADP+ (EC 1.5.1.3; DIHYDROFOLATEREDUCT-RXN)
   enzyme: dihydrofolate reductase, encoded by Aqcoe5G174600, Aqcoe6G071700, Aqcoe5G053900, Aqcoe6G126900

Genes (6): Aqcoe6G325400, Aqcoe7G015700, Aqcoe5G174600, Aqcoe6G071700, Aqcoe5G053900, Aqcoe6G126900
